MapMan bin: Phytohormone action > signalling peptides > NCRP (non-cysteine-rich-peptide) category > CIF-peptide activity
Species: Malus domestica
Database: MapMan bin assignment (PLAZA 5.0)
Identifier: 11.10.1.4
Parent bin: Phytohormone action > signalling peptides > NCRP (non-cysteine-rich-peptide) category
Child terms with annotated genes: Phytohormone action > signalling peptides > NCRP (non-cysteine-rich-peptide) category > CIF-peptide activity > TWS-precursor polypeptide (TWS1) (2); Phytohormone action > signalling peptides > NCRP (non-cysteine-rich-peptide) category > CIF-peptide activity > CIF-precursor polypeptide (2); Phytohormone action > signalling peptides > NCRP (non-cysteine-rich-peptide) category > CIF-peptide activity > CIF/TWS1-peptide receptor (GSO) (2)

Phytohormone action > signalling peptides > NCRP (non-cysteine-rich-peptide) category > CIF-peptide activity > TWS-precursor polypeptide (TWS1) (2):
- MD08G1087000
- MD15G1071700

Phytohormone action > signalling peptides > NCRP (non-cysteine-rich-peptide) category > CIF-peptide activity > CIF-precursor polypeptide (2):
MD05G1061400 MD10G1069300

Phytohormone action > signalling peptides > NCRP (non-cysteine-rich-peptide) category > CIF-peptide activity > CIF/TWS1-peptide receptor (GSO) (2):
- MD05G1243600
- MD10G1225500
